Organism: Rattus norvegicus (translated from human by orthology)
Evidence: text mining, prediction, high-throughput screens or automatic expansion of pathway diagrams; not curated as such by hand

Text-mined or predicted regulation:
- Transcription factors without a cited paper, each regulates transcription of [this gene product]: Fos, Foxa1 [PAZAR, DoRothEA confidence D]

Target: Tmprss12
Identifier: F1M348